Malonyl-CoA biosynthesis in Spirosoma rhododendri

Class: Lipid metabolism. Proteins placed by automatic annotation (unreviewed entries).

Sub-pathway: malonyl-CoA from acetyl-CoA
Step 1 of 1: biotin carboxylase (EC 6.3.4.14). Genes: accC (HH216_07315, A0A7L5DQD5)
  N(6)-biotinyl-L-lysyl-[protein] + hydrogencarbonate + ATP = N(6)-carboxybiotinyl-L-lysyl-[protein] + ADP + phosphate + H(+) [RHEA:13501]
Step 1 of 1: acetyl-CoA carboxytransferase (EC 2.1.3.15). Genes: accD (HH216_09400, A0A7L5DRP2)
  N(6)-carboxybiotinyl-L-lysyl-[protein] + acetyl-CoA = N(6)-biotinyl-L-lysyl-[protein] + malonyl-CoA [RHEA:54728]
